Thymidylate biosynthesis in Candidatus Gracilibacteria bacterium HOT-871

Genome GCA_002761215.1 (Other_Bacteria); 5 of 7 orthologous groups present.

- NrdD, Anaerobic ribonucleoside-triphosphate reductase (COG1328; EC 1.1.98.6): BKN14_01150 (ATU05045.1, 424 aa), BKN14_05135 (ATU05787.1, 723 aa)
  a ribonucleoside 5'-triphosphate + formate + H(+) = a 2'-deoxyribonucleoside 5'-triphosphate + CO2 + H2O
- Dcd, dCTP deaminase (COG0717; EC 3.5.4.13): BKN14_01130 (ATU05041.1, 191 aa)
  dCTP + H2O + H(+) = dUTP + NH4(+)
- Dut, dUTP pyrophosphatase (dUTPase) (COG0756; EC 3.6.1.23): BKN14_04215 (ATU05622.1, 159 aa)
  dUTP + H2O = dUMP + diphosphate + H(+)
- ThyA, Thymidylate synthase (COG0207; EC 2.1.1.45): BKN14_01460 (ATU05106.1, 308 aa)
  dUMP + (6R)-5,10-methylene-5,6,7,8-tetrahydrofolate = 7,8-dihydrofolate + dTMP
- Tmk, Thymidylate kinase (COG0125; EC 2.7.4.9): BKN14_02890 (ATU05375.1, 200 aa)
  dTMP + ATP = dTDP + ADP
Not found in this genome: Dut2 (COG4508), ThyX (COG1351)
